Organism: Haemonchus contortus. Proteins placed by automatic annotation (unreviewed entries).

Sub-pathway: L-asparagine from L-aspartate (L-Gln route)
Step 1 of 1: asparagine synthase (glutamine-hydrolyzing) (EC 6.3.5.4). Genes: A0A7I4YVG4, A0A7I4Z1N8, A0A7I4Z3Y7
  L-aspartate + L-glutamine + ATP + H2O = L-asparagine + L-glutamate + AMP + diphosphate + H(+) [RHEA:12228]

Pathway: L-asparagine biosynthesis (amino-acid biosynthesis) in Haemonchus contortus.
